L-serine biosynthesis in Planococcus versutus

Class: Amino-acid biosynthesis. Proteins placed by automatic annotation (unreviewed entries).

Sub-pathway: L-serine from 3-phospho-D-glycerate
Step 1 of 3: phosphoglycerate dehydrogenase (EC 1.1.1.95); 2-oxoglutarate reductase (EC 1.1.1.399). Genes: I858_009910 (A0A1B1S294)
  (2R)-3-phosphoglycerate + NAD(+) = 3-phosphooxypyruvate + NADH + H(+) [RHEA:12641]
  (R)-2-hydroxyglutarate + NAD(+) = 2-oxoglutarate + NADH + H(+) [RHEA:49612]
